Cytoskeleton organisation > microtubular network > microtubule Tubulin heterodimer formation > Augmin gamma-Tubulin Ring Complex recruiting complex > component AUG1
Arabidopsis thaliana, MapMan bin assignment (MapMan store resource 532)

Identifier: 20.1.2.2.1
Parent bin: Cytoskeleton organisation > microtubular network > microtubule Tubulin heterodimer formation > Augmin gamma-Tubulin Ring Complex recruiting complex

Genes assigned to this bin (1):
- AUG1 (HAUS augmin-like complex subunit)
